L-proline degradation into L-glutamate in Darwinula stevensoni

Class: Amino-acid degradation. Proteins placed by automatic annotation (unreviewed entries).

Sub-pathway: L-glutamate from L-proline
Step 2 of 2: L-glutamate gamma-semialdehyde dehydrogenase (EC 1.2.1.88). Genes: DSTB1V02_LOCUS3851 (A0A7R8X518)
  L-glutamate 5-semialdehyde + NAD(+) + H2O = L-glutamate + NADH + 2 H(+) [RHEA:30235]
